MapMan bin: Protein modification > targeting peptide maturation > endomembrane system
Species: Lotus japonicus
Database: MapMan bin assignment (MapMan store resource 543)
Identifier: 18.11.1
Parent bin: Protein modification > targeting peptide maturation
Child terms with annotated genes: Protein modification > targeting peptide maturation > endomembrane system > SPC endoplasmic signal peptidase complex (8); Protein modification > targeting peptide maturation > endomembrane system > site-1 protease (S1P) (1); Protein modification > targeting peptide maturation > endomembrane system > site-2 protease (S2P) (1); Protein modification > targeting peptide maturation > endomembrane system > signal peptidase (SPP) (7); Protein modification > targeting peptide maturation > endomembrane system > gamma secretase complex (5)

Protein modification > targeting peptide maturation > endomembrane system > SPC endoplasmic signal peptidase complex (8):
lotjagi1g1v0426600, lotjagi1g1v0080700, lotjagi3g1v0009900_lc, lotjagi1g1v0774700, lotjagi1g1v0080900, lotjagi4g1v0364500, lotjagi3g1v0010300, lotjagi5g1v0021700

Protein modification > targeting peptide maturation > endomembrane system > site-1 protease (S1P) (1):
- lotjagi2g1v0217500

Protein modification > targeting peptide maturation > endomembrane system > site-2 protease (S2P) (1):
- lotjagi4g1v0149600

Protein modification > targeting peptide maturation > endomembrane system > signal peptidase (SPP) (7):
- lotjagi5g1v0365200
- lotjagi1g1v0477200
- lotjagi2g1v0158900
- lotjagi5g1v0299500
- lotjagi3g1v0384000
- lotjagi1g1v0399600
- lotjagi1g1v0554700

Protein modification > targeting peptide maturation > endomembrane system > gamma secretase complex (5):
- lotjagi1g1v0651100
- lotjagi3g1v0497700
- lotjagi1g1v0319500
- lotjagi6g1v0054700
- lotjagi4g1v0255100_lc
